Taurine and hypotaurine metabolism - Frondihabitans sucicola
KEGG pathway fsb00430
Organism: Frondihabitans sucicola (Prokaryotes > Bacteria > Actinomycetota > Frondihabitans)
Derived from the reference map by orthology, which does not show that the pathway is active here.
Class: Metabolism > Metabolism of other amino acids

Phosphate acetyltransferase-acetate kinase pathway, acetyl-CoA => acetate (module M00579, complete in this genome)
1. Acetyl-CoA <=> Acetyl phosphate. Acetyl-CoA + Orthophosphate <=> CoA + Acetyl phosphate (R00230, EC 2.3.1.8). Catalysed by phosphate acetyltransferase: GCM10025867_39120.
2. Acetyl phosphate <=> Acetate. ATP + Acetate <=> ADP + Acetyl phosphate (R00315, EC 2.7.2.1). Catalysed by acetate kinase: ackA (GCM10025867_39110).

Further reactions
  Sulfoacetate => Sulfoacetyl-CoA. Sulfoacetate + CoA + ATP <=> Sulfoacetyl-CoA + AMP + Diphosphate (R13030, EC 6.2.1.-). Catalysed by sulfoacetate-CoA ligase: GCM10025867_23830.
  L-Alanine <=> Pyruvate. L-Alanine + NAD+ + H2O <=> Pyruvate + Ammonia + NADH + H+ (R00396, EC 1.4.1.1). Catalysed by alanine dehydrogenase: GCM10025867_16590.

Modules complete in this genome
  Phosphate acetyltransferase-acetate kinase pathway, acetyl-CoA => acetate (M00579)
